L-serine biosynthesis in Modestobacter caceresii

Class: Amino-acid biosynthesis. Proteins placed by automatic annotation (unreviewed entries).

Sub-pathway: L-serine from 3-phospho-D-glycerate
Step 1 of 3: phosphoglycerate dehydrogenase (EC 1.1.1.95); 2-oxoglutarate reductase (EC 1.1.1.399). Genes: IN07_21685 (A0A098Y2A0)
  (2R)-3-phosphoglycerate + NAD(+) = 3-phosphooxypyruvate + NADH + H(+) [RHEA:12641]
  (R)-2-hydroxyglutarate + NAD(+) = 2-oxoglutarate + NADH + H(+) [RHEA:49612]
Step 2 of 3: phosphoserine transaminase (EC 2.6.1.52). Genes: serC (IN07_07385, A0A098YA99)
  O-phospho-L-serine + 2-oxoglutarate = 3-phosphooxypyruvate + L-glutamate [RHEA:14329]
  4-(phosphooxy)-L-threonine + 2-oxoglutarate = (R)-3-hydroxy-2-oxo-4-phosphooxybutanoate + L-glutamate [RHEA:16573]
Step 3 of 3: phosphoserine phosphatase (EC 3.1.3.3). Genes: IN07_02950 (A0A098YBI0)
  O-phospho-L-serine + H2O = L-serine + phosphate [RHEA:21208]
  O-phospho-D-serine + H2O = D-serine + phosphate [RHEA:24873]
